Organism: Triticum dicoccoides

Inferred computationally, by protein orthology, from the curated rice pathway; names of forms and residue numbers follow that pathway's proteins.

Steps:

Step 1: chlorophyll a+diphosphate->chlorophyllide a+phytyl-PP
Equation: chlorophyll a + PPi → chlorophyllide a + phytyl-PP
Compartment: plastid stroma
Where:
  phytyl-PP = (E)-3,7,11,15-tetramethylhexadec-2-en-1-yl diphosphate

Name of the pathway: Chlorophyll cycle
Plant Reactome R-TDI-1119320; GO: chlorophyll cycle (GO:0033354)

Part of: Cofactor biosyntheses